Multi-process regulation > phosphatidylinositol and inositol phosphate system > degradation > phosphatidylinositol 3-phosphate phosphatase (MTM)
Aegilops tauschii, MapMan bin assignment (PLAZA 5.0)

Identifier: 27.5.2.6
Parent bin: Multi-process regulation > phosphatidylinositol and inositol phosphate system > degradation

Genes assigned to this bin (1):
- AET7Gv20673200
